Organism: Exiguobacterium artemiae 255-15. Proteins placed by automatic annotation (unreviewed entries).

Sub-pathway: N(2)-acetyl-L-ornithine from L-glutamate
Step 1 of 4: amino-acid N-acetyltransferase (EC 2.3.1.1); glutamate N-acetyltransferase (EC 2.3.1.35). Genes: argJ (Exig_0569, B1YJM0)
  L-glutamate + acetyl-CoA = N-acetyl-L-glutamate + CoA + H(+) [RHEA:24292]
  N(2)-acetyl-L-ornithine + L-glutamate = N-acetyl-L-glutamate + L-ornithine [RHEA:15349]
Step 4 of 4: acetylornithine transaminase (EC 2.6.1.11). Genes: argD (Exig_0571, B1YJM2)
  N(2)-acetyl-L-ornithine + 2-oxoglutarate = N-acetyl-L-glutamate 5-semialdehyde + L-glutamate [RHEA:18049]

Sub-pathway: carbamoyl phosphate from bicarbonate
Step 1 of 1: carbamoyl-phosphate synthase (glutamine-hydrolyzing) (EC 6.3.5.5). Genes: carA (Exig_1944, B1YIS0), carA (Exig_0572, B1YJM3)
  hydrogencarbonate + L-glutamine + 2 ATP + H2O = carbamoyl phosphate + L-glutamate + 2 ADP + phosphate + 2 H(+) [RHEA:18633]
  L-glutamine + H2O = L-glutamate + NH4(+) [RHEA:15889]

Pathway: L-arginine biosynthesis (amino-acid biosynthesis) in Exiguobacterium artemiae 255-15.
